Adenosylcobalamin biosynthesis in Mesotoga infera

Class: Cofactor biosynthesis. Proteins placed by automatic annotation (unreviewed entries).

Sub-pathway: adenosylcobalamin from cob(II)yrinate a,c-diamide
Step 2 of 7: corrinoid adenosyltransferase (EC 2.5.1.17). Genes: MESINF_2351 (A0A7Z7LH46)
  2 cob(II)alamin + reduced [electron-transfer flavoprotein] + 2 ATP = 2 adenosylcob(III)alamin + 2 triphosphate + oxidized [electron-transfer flavoprotein] + 3 H(+) [RHEA:28671]
  2 cob(II)yrinate a,c diamide + reduced [electron-transfer flavoprotein] + 2 ATP = 2 adenosylcob(III)yrinate a,c-diamide + 2 triphosphate + oxidized [electron-transfer flavoprotein] + 3 H(+) [RHEA:11528]
